Organism: Pseudohongiella acticola. Proteins placed by automatic annotation (unreviewed entries).

Member: cytochrome-c oxidase (EC 7.1.1.9). Genes: PHACT_09250 (A0A1E8CLH3), PHACT_10730 (A0A1E8CM54)
  4 Fe(II)-[cytochrome c] + O2 + 8 H(+)(in) = 4 Fe(III)-[cytochrome c] + 2 H2O + 4 H(+)(out) [RHEA:11436]

Pathway: oxidative phosphorylation (energy metabolism) in Pseudohongiella acticola.
